Pathway: Various types of N-glycan biosynthesis - Australozyma saopauloensis
KEGG pathway asau00513
Organism: Australozyma saopauloensis (Eukaryotes > Fungi > Ascomycetes > Pichiomycetes)
Genes are placed on KEGG's reference pathway by orthology. The organism may not use every step.
Class: Metabolism > Glycan biosynthesis and metabolism

[Reactions]
  (Glc)3 (GlcNAc)2 (Man)9 (PP-Dol)1 + Protein asparagine => Dolichyl diphosphate + (Glc)3 (GlcNAc)2 (Man)9 (Asn)1. Protein asparagine + G00008 <=> Dolichyl diphosphate + G00009 (R05976, EC 2.4.99.18). Catalysed by dolichyl-diphosphooligosaccharide---protein glycosyltransferase subunit 4: PUMCH_002488 (88173553); dolichyl-diphosphooligosaccharide---protein glycosyltransferase: STT3 (88174671); dolichyl-diphosphooligosaccharide---protein glycosyltransferase subunit 1 (ribophorin I): OST1 (88175309); dolichyl-diphosphooligosaccharide---protein glycosyltransferase subunit 2 (ribophorin II): PUMCH_003332 (88174396); dolichyl-diphosphooligosaccharide---protein glycosyltransferase subunit DAD1/OST2: PUMCH_001168 (88172234); dolichyl-diphosphooligosaccharide---protein glycosyltransferase subunit 3/6: PUMCH_003276 (88174340), PUMCH_004140 (88175201); dolichyl-diphosphooligosaccharide---protein glycosyltransferase subunit DDOST/WBP1: WBP1 (88174192).
  (GlcNAc)2 (Man)9 (Asn)1 => (GlcNAc)2 (Man)8 (Asn)1. H2O + G00011 <=> D-Mannose + G10694 (R06722, EC 3.2.1.209). Catalysed by endoplasmic reticulum Man9GlcNAc2 1,2-alpha-mannosidase: MNS1 (88175230).
  (GlcNAc)2 (Man)5 (Asn)1 => (GlcNAc)2 (Man)9 (Asn)1. GDP-D-mannose + G10694 <=> GDP + G01813 (R08599, EC 2.4.1.232). Catalysed by alpha 1,6-mannosyltransferase: OCH1 (88171480).
  UDP-N-acetyl-D-glucosamine + N-Acetyl-D-glucosaminyldiphosphodolichol <=> UDP + N,N'-Chitobiosyldiphosphodolichol (R05970, EC 2.4.1.141). Catalysed by beta-1,4-N-acetylglucosaminyltransferase: PUMCH_000657 (88171725); beta-1,4-N-acetylglucosaminyltransferase: PUMCH_002834 (88173898).
  GDP-D-mannose + N,N'-Chitobiosyldiphosphodolichol <=> GDP + G00003 (R05972, EC 2.4.1.142). Catalysed by beta-1,4-mannosyltransferase: ALG1 (88171640).
  GDP-D-mannose + G00003 <=> GDP + G00004 (R05973, EC 2.4.1.132). Catalysed by alpha-1,3/alpha-1,6-mannosyltransferase: ALG2 (88175474).
  G00005 + GDP-D-mannose <=> G10526 + GDP (R06127, EC 2.4.1.131). Catalysed by alpha-1,2-mannosyltransferase: ALG11 (88173279).
  G10526 + GDP-D-mannose <=> G00006 + GDP (R06128, EC 2.4.1.131). Catalysed by alpha-1,2-mannosyltransferase: ALG11.
  GDP-D-mannose + G00004 <=> GDP + G00005 (R06238, EC 2.4.1.257). Catalysed by alpha-1,3/alpha-1,6-mannosyltransferase: ALG2.
  Dolichyl phosphate D-mannose + G00006 <=> Dolichyl phosphate + G10595 (R06258, EC 2.4.1.258). Catalysed by alpha-1,3-mannosyltransferase: PUMCH_001753 (88172818).
  Dolichyl phosphate D-mannose + G10596 <=> Dolichyl phosphate + G10597 (R06260, EC 2.4.1.260). Catalysed by alpha-1,6-mannosyltransferase: ECM39 (88172833).
  Dolichyl phosphate D-mannose + G10597 <=> Dolichyl phosphate + G00007 (R06261, EC 2.4.1.261). Catalysed by alpha-1,2-mannosyltransferase: ALG9 (88174444).

[Other genes on the map]
  MNN9 (88173272): mannan polymerase complexes MNN9 subunit [K05529; EC 2.4.1.232]
  VAN1 (88174933): mannan polymerase I complex VAN1 subunit [K05530; EC 2.4.1.-]
  MNN10 (88175497): mannan polymerase II complex MNN10 subunit [K05531; EC 2.4.1.-]
  MNN11 (88171514): mannan polymerase II complex MNN11 subunit [K05532; EC 2.4.1.-]
  ANP1 (88174470): mannan polymerase II complex ANP1 subunit [K05533; EC 2.4.1.-]
  HOC1 (88173720): mannan polymerase II complex HOC1 subunit [K05534; EC 2.4.1.-]
  PUMCH_002238 (88173303): alpha 1,3-mannosyltransferase [K05538; EC 2.4.1.-]

[Modules complete in this genome]
  N-glycosylation by oligosaccharyltransferase (M00072)
